Valine, leucine and isoleucine degradation - Methanopyrus kandleri
KEGG pathway mka00280
Organism: Methanopyrus kandleri (Prokaryotes > Archaea > Methanobacteriota > Methanopyrus)
Derived from the reference map by orthology, which does not show that the pathway is active here.
Class: Metabolism > Amino acid metabolism

Reactions
- L-Leucine <=> 4-Methyl-2-oxopentanoate. L-Leucine + 2-Oxoglutarate <=> 4-Methyl-2-oxopentanoate + L-Glutamate (R01090, EC 2.6.1.42). Catalysed by branched-chain amino acid aminotransferase: ilvE (MK1627).
- Enzyme N6-(dihydrolipoyl)lysine => Enzyme N6-(lipoyl)lysine. Enzyme N6-(dihydrolipoyl)lysine + NAD+ <=> Enzyme N6-(lipoyl)lysine + NADH + H+ (R07618, EC 1.8.1.4). Catalysed by dihydrolipoyl dehydrogenase: lpd (MK0849).
- Acetyl-CoA <=> Acetoacetyl-CoA. 2 Acetyl-CoA <=> CoA + Acetoacetyl-CoA (R00238, EC 2.3.1.9). Catalysed by acetyl-CoA C-acetyltransferase: MK1378.
- Acetyl-CoA + Acetoacetyl-CoA => (S)-3-Hydroxy-3-methylglutaryl-CoA. (S)-3-Hydroxy-3-methylglutaryl-CoA + CoA <=> Acetyl-CoA + H2O + Acetoacetyl-CoA (R01978, EC 2.3.3.10). Catalysed by hydroxymethylglutaryl-CoA synthase: pksG (MK1379).
- L-Valine <=> 3-Methyl-2-oxobutanoic acid. L-Valine + 2-Oxoglutarate <=> 3-Methyl-2-oxobutanoic acid + L-Glutamate (R01214, EC 2.6.1.42). Catalysed by branched-chain amino acid aminotransferase: ilvE.
- L-Isoleucine <=> (S)-3-Methyl-2-oxopentanoic acid. L-Isoleucine + 2-Oxoglutarate <=> (S)-3-Methyl-2-oxopentanoic acid + L-Glutamate (R02199, EC 2.6.1.42). Catalysed by branched-chain amino acid aminotransferase: ilvE.
